GMP biosynthesis in Cytobacillus dafuensis

Class: Purine metabolism. Proteins placed by automatic annotation (unreviewed entries).

Sub-pathway: GMP from XMP (L-Gln route)
Step 1 of 1: GMP synthase (glutamine-hydrolyzing) (EC 6.3.5.2). Genes: guaA (FSZ17_03685, A0A5B8Z0W8)
  XMP + L-glutamine + ATP + H2O = GMP + L-glutamate + AMP + diphosphate + 2 H(+) [RHEA:11680]
